Organism: Miscanthus sinensis
Source: MapMan bin assignment (PLAZA 5.0)

Genes assigned to this bin (2):
- Misin01G364300
- Misin02G343300

MapMan bin: Coenzyme metabolism > iron-sulfur cluster assembly machinery > plastidial SUF system > assembly phase > SUF-BCD scaffold complex > component SUF-C
Identifier: 7.11.1.1.1.2
Parent bin: Coenzyme metabolism > iron-sulfur cluster assembly machinery > plastidial SUF system > assembly phase > SUF-BCD scaffold complex
